A KEGG organism pathway
Organism: Xylophilus rhododendri (Prokaryotes > Bacteria > Betaproteobacteria > Xylophilus)
Projected from a reference pathway through KEGG orthologs, so not all of it need apply to this organism.

[Reaction sequence 1]
Step 1: Pyruvate + Thiamin diphosphate => 2-(alpha-Hydroxyethyl)thiamine diphosphate. Pyruvate + Thiamin diphosphate <=> 2-(alpha-Hydroxyethyl)thiamine diphosphate + CO2 (R00014, EC 1.2.4.1). Catalysed by pyruvate dehydrogenase E1 component: aceE (GT347_03780).
Step 2: 2-(alpha-Hydroxyethyl)thiamine diphosphate + Enzyme N6-(lipoyl)lysine <=> [Dihydrolipoyllysine-residue acetyltransferase] S-acetyldihydrolipoyllysine + Thiamin diphosphate (R03270, EC 1.2.4.1). Catalysed by pyruvate dehydrogenase E1 component: aceE.
Step 3: [Dihydrolipoyllysine-residue acetyltransferase] S-acetyldihydrolipoyllysine => Acetyl-CoA + Enzyme N6-(dihydrolipoyl)lysine. Acetyl-CoA + Enzyme N6-(dihydrolipoyl)lysine <=> CoA + [Dihydrolipoyllysine-residue acetyltransferase] S-acetyldihydrolipoyllysine (R02569, EC 2.3.1.12). Catalysed by pyruvate dehydrogenase E2 component (dihydrolipoyllysine-residue acetyltransferase): aceF (GT347_03775).
- Alternative to steps 1-3: Pyruvate => Acetyl-CoA. Pyruvate + CoA + NAD+ <=> Acetyl-CoA + CO2 + NADH + H+ (R00209, EC 1.2.1.104). Catalysed by pyruvate dehydrogenase E1 component: aceE; dihydrolipoyl dehydrogenase: lpdA (GT347_03765), lpdA (GT347_23890); pyruvate dehydrogenase E2 component (dihydrolipoyllysine-residue acetyltransferase): aceF.
Step 4: Enzyme N6-(dihydrolipoyl)lysine <=> Enzyme N6-(lipoyl)lysine. Enzyme N6-(dihydrolipoyl)lysine + NAD+ <=> Enzyme N6-(lipoyl)lysine + NADH + H+ (R07618, EC 1.8.1.4). Catalysed by dihydrolipoyl dehydrogenase: lpdA.

[Reaction sequence 2]
Step 1: Octanoyl-[acp] => [Lipoyl-carrier protein E2]-N6-octanoyl-L-lysine. Octanoyl-[acp] + Lipoyl-carrier protein E2 <=> [Lipoyl-carrier protein E2]-N6-octanoyl-L-lysine + Acyl-carrier protein (R12427, EC 2.3.1.181). Catalysed by lipoyl(octanoyl) transferase: lipB (GT347_14530).
Step 2: [Lipoyl-carrier protein E2]-N6-octanoyl-L-lysine => Enzyme N6-(dihydrolipoyl)lysine. [Lipoyl-carrier protein E2]-N6-octanoyl-L-lysine + [Fe-S] cluster scaffold protein carrying a [4Fe-4S]2+ cluster + 2 S-Adenosyl-L-methionine + 2 Reduced [2Fe-2S] ferredoxin + 8 H+ <=> Enzyme N6-(dihydrolipoyl)lysine + [Fe-S] cluster scaffold protein + 2 Hydrogen sulfide + 4 Fe2+ + 2 L-Methionine + 2 5'-Deoxyadenosine + 2 Oxidized [2Fe-2S] ferredoxin (R12423, EC 2.8.1.8). Catalysed by lipoyl synthase: lipA (GT347_14525).
Step 3: From the substrate of step 1: Octanoyl-[acp] => [Glycine cleavage system H]-N6-octanoyl-L-lysine. Octanoyl-[acp] + Glycine cleavage system H <=> [Glycine cleavage system H]-N6-octanoyl-L-lysine + Acyl-carrier protein (R12428, EC 2.3.1.181). Catalysed by lipoyl(octanoyl) transferase: lipB.
Step 4: [Glycine cleavage system H]-N6-octanoyl-L-lysine => Dihydrolipoylprotein. [Glycine cleavage system H]-N6-octanoyl-L-lysine + [Fe-S] cluster scaffold protein carrying a [4Fe-4S]2+ cluster + 2 S-Adenosyl-L-methionine + 2 Reduced [2Fe-2S] ferredoxin + 8 H+ <=> Dihydrolipoylprotein + [Fe-S] cluster scaffold protein + 2 Hydrogen sulfide + 4 Fe2+ + 2 L-Methionine + 2 5'-Deoxyadenosine + 2 Oxidized [2Fe-2S] ferredoxin (R12424, EC 2.8.1.8). Catalysed by lipoyl synthase: lipA.

[Further reactions]
- Dihydrolipoylprotein <=> Lipoylprotein. Dihydrolipoylprotein + NAD+ <=> Lipoylprotein + NADH + H+ (R03815, EC 1.8.1.4). Catalysed by dihydrolipoyl dehydrogenase: lpdA.
- 2-Oxoglutarate + Thiamin diphosphate => 3-Carboxy-1-hydroxypropyl-ThPP. 2-Oxoglutarate + Thiamin diphosphate <=> 3-Carboxy-1-hydroxypropyl-ThPP + CO2 (R00621, EC 1.2.4.2). Catalysed by 2-oxoglutarate dehydrogenase E1 component: GT347_23870.
- 3-Carboxy-1-hydroxypropyl-ThPP + Enzyme N6-(lipoyl)lysine <=> [Dihydrolipoyllysine-residue succinyltransferase] S-succinyldihydrolipoyllysine + Thiamin diphosphate (R03316, EC 1.2.4.2). Catalysed by 2-oxoglutarate dehydrogenase E1 component: GT347_23870.
- [Dihydrolipoyllysine-residue succinyltransferase] S-glutaryldihydrolipoyllysine => Enzyme N6-(dihydrolipoyl)lysine + Glutaryl-CoA. Glutaryl-CoA + Enzyme N6-(dihydrolipoyl)lysine <=> CoA + [Dihydrolipoyllysine-residue succinyltransferase] S-glutaryldihydrolipoyllysine (R02571, EC 2.3.1.61). Catalysed by 2-oxoglutarate dehydrogenase E2 component (dihydrolipoamide succinyltransferase): odhB (GT347_23875).
- [Dihydrolipoyllysine-residue succinyltransferase] S-succinyldihydrolipoyllysine => Succinyl-CoA + Enzyme N6-(dihydrolipoyl)lysine. Succinyl-CoA + Enzyme N6-(dihydrolipoyl)lysine <=> CoA + [Dihydrolipoyllysine-residue succinyltransferase] S-succinyldihydrolipoyllysine (R02570, EC 2.3.1.61). Catalysed by 2-oxoglutarate dehydrogenase E2 component (dihydrolipoamide succinyltransferase): odhB.

[Other genes on the map]
- gcvH (GT347_10805): glycine cleavage system protein GcvH [K02437]

This pathway is Lipoic acid metabolism - Xylophilus rhododendri.
KEGG pathway xyk00785
Class: Metabolism > Metabolism of cofactors and vitamins

[Modules complete in this genome]
- Pyruvate oxidation, pyruvate => acetyl-CoA (M00307)
- Lipoic acid biosynthesis, plants and bacteria, octanoyl-ACP => dihydrolipoyl-E2/H (M00881)
